Organism: Pseudomonas panipatensis. Proteins placed by automatic annotation (unreviewed entries).

Sub-pathway: (S)-malate from isocitrate
Step 2 of 2: malate synthase (EC 2.3.3.9). Genes: glcB (SAMN05216272_107283, A0A1G8JB62), glcB (SAMN05216272_10821, A0A1G8JRG6)
  glyoxylate + acetyl-CoA + H2O = (S)-malate + CoA + H(+) [RHEA:18181]

Pathway: glyoxylate cycle (carbohydrate metabolism) in Pseudomonas panipatensis.
